UDP-alpha-D-glucuronate biosynthesis in Flagellimonas eckloniae

Class: Nucleotide-sugar biosynthesis. Proteins placed by automatic annotation (unreviewed entries).

Sub-pathway: UDP-alpha-D-glucuronate from UDP-alpha-D-glucose
Step 1 of 1: UDP-glucose 6-dehydrogenase (EC 1.1.1.22). Genes: AAY42_04995 (A0A0N8WFQ2), AAY42_09760 (A0A0Q1CGU6)
  UDP-alpha-D-glucose + 2 NAD(+) + H2O = UDP-alpha-D-glucuronate + 2 NADH + 3 H(+) [RHEA:23596]
